# Valine, leucine and isoleucine degradation - Micromonas pusilla
KEGG pathway mpp00280
Organism: Micromonas pusilla (Eukaryotes > Plants > Green algae > Mamiellophyceae)
Projected from a reference pathway through KEGG orthologs, so not all of it need apply to this organism.
Class: Metabolism > Amino acid metabolism

[Reactions]
* L-Leucine <=> 4-Methyl-2-oxopentanoate. L-Leucine + 2-Oxoglutarate <=> 4-Methyl-2-oxopentanoate + L-Glutamate (R01090, EC 2.6.1.42). Catalysed by branched-chain amino acid aminotransferase: JGI:MicpuC2_47963 (MICPUCDRAFT_47963), JGI:MicpuC2_49600 (MICPUCDRAFT_49600).
* Enzyme N6-(dihydrolipoyl)lysine => Enzyme N6-(lipoyl)lysine. Enzyme N6-(dihydrolipoyl)lysine + NAD+ <=> Enzyme N6-(lipoyl)lysine + NADH + H+ (R07618, EC 1.8.1.4). Catalysed by dihydrolipoyl dehydrogenase: DLDH-GCSL (MICPUCDRAFT_28757), DLDH2-GCSL2 (MICPUCDRAFT_34732).
* 3-Methylbutanoyl-CoA => 3-Methylcrotonyl-CoA. 3-Methylbutanoyl-CoA + FAD <=> 3-Methylcrotonyl-CoA + FADH2 (R04095, EC 1.3.8.7). Catalysed by acyl-CoA dehydrogenase: MICPUCDRAFT_55837, MICPUCDRAFT_70897.
* (S)-2-Methylbutanoyl-CoA => 2-Methylbut-2-enoyl-CoA. (S)-2-Methylbutanoyl-CoA + Acceptor <=> 2-Methylbut-2-enoyl-CoA + Reduced acceptor (R03172, EC 1.3.8.7). Catalysed by acyl-CoA dehydrogenase: MICPUCDRAFT_55837, MICPUCDRAFT_70897.
* 2-Methylacetoacetyl-CoA => Propanoyl-CoA + Acetyl-CoA. Propanoyl-CoA + Acetyl-CoA <=> CoA + 2-Methylacetoacetyl-CoA (R00927, EC 2.3.1.16). Catalysed by acetyl-CoA acyltransferase 1: MICPUCDRAFT_44754.
* Acetyl-CoA <=> Acetoacetyl-CoA. 2 Acetyl-CoA <=> CoA + Acetoacetyl-CoA (R00238, EC 2.3.1.16). Catalysed by acetyl-CoA acyltransferase 1: MICPUCDRAFT_44754.
* 2-Methylpropanoyl-CoA => 2-Methylprop-2-enoyl-CoA. 2-Methylpropanoyl-CoA + Acceptor <=> 2-Methylprop-2-enoyl-CoA + Reduced acceptor (R02661, EC 1.3.8.7). Catalysed by acyl-CoA dehydrogenase: MICPUCDRAFT_55837, MICPUCDRAFT_70897.
* (S)-3-Hydroxyisobutyryl-CoA => (S)-3-Hydroxyisobutyrate. (S)-3-Hydroxyisobutyryl-CoA + H2O <=> CoA + (S)-3-Hydroxyisobutyrate (R05064, EC 3.1.2.4). Catalysed by 3-hydroxyisobutyryl-CoA hydrolase: MICPUCDRAFT_18430.
* (S)-Methylmalonate semialdehyde => Methylmalonate. (S)-Methylmalonate semialdehyde + NAD+ + H2O <=> Methylmalonate + NADH + H+ (R03869, EC 1.2.1.3). Catalysed by aldehyde dehydrogenase (NAD+): MICPUCDRAFT_21368, MICPUCDRAFT_55745.
* Methylmalonate => (R)-Methylmalonyl-CoA. Methylmalonate + CoA + ATP <=> (R)-Methylmalonyl-CoA + AMP + Diphosphate (R03383, EC 6.2.1.-). Catalysed by malonyl-CoA/methylmalonyl-CoA synthetase: MICPUCDRAFT_24314, MICPUCDRAFT_52797.
* L-Valine <=> 3-Methyl-2-oxobutanoic acid. L-Valine + 2-Oxoglutarate <=> 3-Methyl-2-oxobutanoic acid + L-Glutamate (R01214, EC 2.6.1.42). Catalysed by branched-chain amino acid aminotransferase: JGI:MicpuC2_47963, JGI:MicpuC2_49600.
* L-Isoleucine <=> (S)-3-Methyl-2-oxopentanoic acid. L-Isoleucine + 2-Oxoglutarate <=> (S)-3-Methyl-2-oxopentanoic acid + L-Glutamate (R02199, EC 2.6.1.42). Catalysed by branched-chain amino acid aminotransferase: JGI:MicpuC2_47963, JGI:MicpuC2_49600.
* L-3-Aminoisobutanoate <=> (S)-Methylmalonate semialdehyde. L-3-Aminoisobutanoate + 2-Oxoglutarate <=> (S)-Methylmalonate semialdehyde + L-Glutamate (R04188, EC 2.6.1.22). Catalysed by 4-aminobutyrate aminotransferase / (S)-3-amino-2-methylpropionate transaminase: MICPUCDRAFT_43822.
